LPS lipid A biosynthesis in Amycolatopsis jiangsuensis

Class: Bacterial outer membrane biogenesis. Proteins placed by automatic annotation (unreviewed entries).

Member: glucosamine-1-phosphate N-acetyltransferase (EC 2.3.1.157); UDP-N-acetylglucosamine diphosphorylase (EC 2.7.7.23). Genes: glmU (BJY18_005766, A0A840IZJ5)
  alpha-D-glucosamine 1-phosphate + acetyl-CoA = N-acetyl-alpha-D-glucosamine 1-phosphate + CoA + H(+) [RHEA:13725]
  N-acetyl-alpha-D-glucosamine 1-phosphate + UTP + H(+) = UDP-N-acetyl-alpha-D-glucosamine + diphosphate [RHEA:13509]
